Aminoacyl-tRNA biosynthesis - Pseudoxanthomonas spadix
KEGG pathway psd00970
Organism: Pseudoxanthomonas spadix (Prokaryotes > Bacteria > other Gammaproteobacteria > Pseudoxanthomonas)
Projected from a reference pathway through KEGG orthologs, so not all of it need apply to this organism.
Class: Genetic Information Processing > Translation

Reactions:
* L-Tyrosine => L-Tyrosyl-tRNA(Tyr). ATP + L-Tyrosine + tRNA(Tyr) <=> AMP + Diphosphate + L-Tyrosyl-tRNA(Tyr) (R02918, EC 6.1.1.1). Catalysed by tyrosyl-tRNA synthetase: DSC_00005.
* L-Alanine => L-Alanyl-tRNA. ATP + L-Alanine + tRNA(Ala) <=> AMP + Diphosphate + L-Alanyl-tRNA (R03038, EC 6.1.1.7). Catalysed by alanyl-tRNA synthetase: alaS (DSC_06800).
* L-Arginine => L-Arginyl-tRNA(Arg). ATP + L-Arginine + tRNA(Arg) <=> AMP + Diphosphate + L-Arginyl-tRNA(Arg) (R03646, EC 6.1.1.19). Catalysed by arginyl-tRNA synthetase: argS (DSC_00075).
* L-Asparagine => L-Asparaginyl-tRNA(Asn). ATP + L-Asparagine + tRNA(Asn) <=> AMP + Diphosphate + L-Asparaginyl-tRNA(Asn) (R03648, EC 6.1.1.22). Catalysed by asparaginyl-tRNA synthetase: asnC (DSC_08505).
* L-Asparaginyl-tRNA(Asn) => L-Aspartyl-tRNA(Asn). L-Asparaginyl-tRNA(Asn) + L-Glutamate + Orthophosphate + ADP <=> L-Aspartyl-tRNA(Asn) + L-Glutamine + ATP + H2O (R04212, EC 6.3.5.6). Catalysed by aspartyl-tRNA(Asn)/glutamyl-tRNA(Gln) amidotransferase subunit A: DSC_09840.
* L-Cysteine => L-Cysteinyl-tRNA(Cys). ATP + L-Cysteine + tRNA(Cys) <=> AMP + Diphosphate + L-Cysteinyl-tRNA(Cys) (R03650, EC 6.1.1.16). Catalysed by cysteinyl-tRNA synthetase: cysS (DSC_08060).
* L-Glutamine => Glutaminyl-tRNA. ATP + L-Glutamine + tRNA(Gln) <=> AMP + Diphosphate + Glutaminyl-tRNA (R03652, EC 6.1.1.18). Catalysed by glutaminyl-tRNA synthetase: DSC_05510.
* Glutaminyl-tRNA => L-Glutamyl-tRNA(Gln). Glutaminyl-tRNA + L-Glutamate + Orthophosphate + ADP <=> L-Glutamyl-tRNA(Gln) + L-Glutamine + ATP + H2O (R03905, EC 6.3.5.7). Catalysed by aspartyl-tRNA(Asn)/glutamyl-tRNA(Gln) amidotransferase subunit A: DSC_09840.
* Glycine => Glycyl-tRNA(Gly). ATP + Glycine + tRNA(Gly) <=> AMP + Diphosphate + Glycyl-tRNA(Gly) (R03654, EC 6.1.1.14). Catalysed by glycyl-tRNA synthetase alpha chain: glyQ (DSC_01495); glycyl-tRNA synthetase beta chain: glyS (DSC_01505).
* L-Histidine => L-Histidyl-tRNA(His). ATP + L-Histidine + tRNA(His) <=> AMP + Diphosphate + L-Histidyl-tRNA(His) (R03655, EC 6.1.1.21). Catalysed by histidyl-tRNA synthetase: hisS (DSC_08930).
* L-Isoleucine => L-Isoleucyl-tRNA(Ile). ATP + L-Isoleucine + tRNA(Ile) <=> AMP + Diphosphate + L-Isoleucyl-tRNA(Ile) (R03656, EC 6.1.1.5). Catalysed by isoleucyl-tRNA synthetase: ileS (DSC_10845).
* L-Leucine => L-Leucyl-tRNA. ATP + L-Leucine + tRNA(Leu) <=> AMP + Diphosphate + L-Leucyl-tRNA (R03657, EC 6.1.1.4). Catalysed by leucyl-tRNA synthetase: leuS (DSC_11310).
* L-Lysine => L-Lysyl-tRNA. ATP + L-Lysine + tRNA(Lys) <=> AMP + Diphosphate + L-Lysyl-tRNA (R03658, EC 6.1.1.6). Catalysed by lysyl-tRNA synthetase, class II: lysS (DSC_09505).
* L-Methionine => L-Methionyl-tRNA. ATP + L-Methionine + tRNA(Met) <=> AMP + Diphosphate + L-Methionyl-tRNA (R03659, EC 6.1.1.10). Catalysed by methionyl-tRNA synthetase: metG (DSC_06925).
* L-Methionyl-tRNA + 10-Formyltetrahydrofolate <=> Tetrahydrofolate + N-Formylmethionyl-tRNA (R03940, EC 2.1.2.9). Catalysed by methionyl-tRNA formyltransferase: fmt (DSC_04685).
* L-Phenylalanine => L-Phenylalanyl-tRNA(Phe). ATP + L-Phenylalanine + tRNA(Phe) <=> AMP + Diphosphate + L-Phenylalanyl-tRNA(Phe) (R03660, EC 6.1.1.20). Catalysed by phenylalanyl-tRNA synthetase alpha chain: pheS (DSC_06200); phenylalanyl-tRNA synthetase beta chain: pheT (DSC_06205).
* L-Proline => L-Prolyl-tRNA(Pro). ATP + L-Proline + tRNA(Pro) <=> AMP + Diphosphate + L-Prolyl-tRNA(Pro) (R03661, EC 6.1.1.15). Catalysed by prolyl-tRNA synthetase: DSC_02610.
* L-Serine => L-Seryl-tRNA(Ser). ATP + L-Serine + tRNA(Ser) <=> AMP + Diphosphate + L-Seryl-tRNA(Ser) (R03662, EC 6.1.1.11). Catalysed by seryl-tRNA synthetase: DSC_08120.
* L-Threonine => L-Threonyl-tRNA(Thr). ATP + L-Threonine + tRNA(Thr) <=> AMP + Diphosphate + L-Threonyl-tRNA(Thr) (R03663, EC 6.1.1.3). Catalysed by threonyl-tRNA synthetase: thrS (DSC_06180).
* L-Tryptophan => L-Tryptophanyl-tRNA(Trp). ATP + L-Tryptophan + tRNA(Trp) <=> AMP + Diphosphate + L-Tryptophanyl-tRNA(Trp) (R03664, EC 6.1.1.2). Catalysed by tryptophanyl-tRNA synthetase: DSC_15730.
* L-Valine => L-Valyl-tRNA(Val). ATP + L-Valine + tRNA(Val) <=> AMP + Diphosphate + L-Valyl-tRNA(Val) (R03665, EC 6.1.1.9). Catalysed by valyl-tRNA synthetase: valS (DSC_02635).
* L-Aspartate => L-Aspartyl-tRNA(Asp). tRNA(Asp) + L-Aspartate + ATP <=> L-Aspartyl-tRNA(Asp) + Diphosphate + AMP (R05577, EC 6.1.1.12). Catalysed by aspartyl-tRNA synthetase: aspS (DSC_04825).
* L-Glutamate => L-Glutamyl-tRNA(Glu). tRNA(Glu) + L-Glutamate + ATP <=> L-Glutamyl-tRNA(Glu) + Diphosphate + AMP (R05578, EC 6.1.1.17). Catalysed by glutamyl-tRNA synthetase: gltX (DSC_12535).
* L-Serine => L-Seryl-tRNA(Sec). ATP + L-Serine + tRNA(Sec) <=> AMP + Diphosphate + L-Seryl-tRNA(Sec) (R08218, EC 6.1.1.11). Catalysed by seryl-tRNA synthetase: DSC_08120.

Other genes on the map:
* DSC_t15831: tRNA-Ala [K14218]
* DSC_t15847: tRNA-Ala [K14218]
* DSC_t15801: tRNA-Ala [K14218]
* DSC_t15871: tRNA-Arg [K14219]
* DSC_t15853: tRNA-Arg [K14219]
* DSC_t15797: tRNA-Arg [K14219]
* DSC_t15819: tRNA-Arg [K14219]
* DSC_t15881: tRNA-Asn [K14220]
* DSC_t15863: tRNA-Asp [K14221]
* DSC_t15865: tRNA-Asp [K14221]
* DSC_t15843: tRNA-Cys [K14222]
* DSC_t15803: tRNA-Gln [K14223]
* DSC_t15891: tRNA-Gln [K14223]
* DSC_t15833: tRNA-Glu [K14224]
* DSC_t15821: tRNA-Glu [K14224]
* DSC_t15887: tRNA-Gly [K14225]
* DSC_t15841: tRNA-Gly [K14225]
* DSC_t15845: tRNA-Gly [K14225]
* DSC_t15805: tRNA-Gly [K14225]
* DSC_t15873: tRNA-His [K14226]
* DSC_t15807: tRNA-Ile [K14227]
* DSC_t15799: tRNA-Ile [K14227]
* DSC_t15823: tRNA-Leu [K14228]
* DSC_t15839: tRNA-Leu [K14228]
* DSC_t15851: tRNA-Leu [K14228]
* DSC_t15855: tRNA-Leu [K14228]
* DSC_t15877: tRNA-Leu [K14228]
* DSC_t15875: tRNA-Lys [K14229]
* DSC_t15811: tRNA-Lys [K14229]
* DSC_t15809: tRNA-Met [K14230]
* DSC_t15859: tRNA-Met [K14230]
* DSC_t15825: tRNA-Met [K14230]
* DSC_t15827: tRNA-Met [K14230]
* DSC_t15893: tRNA-Met [K14230]
* DSC_t15815: tRNA-Phe [K14231]
* DSC_t15813: tRNA-Pro [K14232]
* DSC_t15869: tRNA-Pro [K14232]
* DSC_t15835: tRNA-Pro [K14232]
* DSC_t15817: tRNA-Ser [K14233]
* DSC_t15861: tRNA-Ser [K14233]
* DSC_t15857: tRNA-Ser [K14233]
* DSC_t15829: tRNA-Ser [K14233]
* DSC_t15849: tRNA-Thr [K14234]
* DSC_t15885: tRNA-Thr [K14234]
* DSC_t15895: tRNA-Thr [K14234]
* DSC_t15883: tRNA-Trp [K14235]
* DSC_t15889: tRNA-Tyr [K14236]
* DSC_t15879: tRNA-Val [K14237]
* DSC_t15837: tRNA-Val [K14237]
* DSC_t15867: tRNA-Val [K14237]
